Lipoprotein biosynthesis (N-acyl transfer) in Candidatus Phaeomarinibacter ectocarpi

Class: Protein modification. Proteins placed by automatic annotation (unreviewed entries).

Member: apolipoprotein N-acyltransferase (EC 2.3.1.269). Genes: lnt (BN1012_Phect1633, X5MD41)
  N-terminal S-1,2-diacyl-sn-glyceryl-L-cysteinyl-[lipoprotein] + a glycerophospholipid = N-acyl-S-1,2-diacyl-sn-glyceryl-L-cysteinyl-[lipoprotein] + a 2-acyl-sn-glycero-3-phospholipid + H(+) [RHEA:48228]
